Quorum sensing - Paenibacillus sabinae
KEGG pathway psab02024
Organism: Paenibacillus sabinae (Prokaryotes > Bacteria > Bacilli > Paenibacillus)
Projected from a reference pathway through KEGG orthologs, so not all of it need apply to this organism.
Class: Cellular Processes > Cellular community - prokaryotes

[Interactions and regulation (reference wiring, genes placed by orthology)]
- PSAB_06290 [luxS] is linked to R-THMF (relation type not given).
- PSAB_18260 [spo0B] activates PSAB_16570 [spo0A] by phosphorylation.

[Genes]
- PSAB_06290: S-ribosylhomocysteinase [K07173; EC 4.4.1.21]
- hfq (PSAB_11270): RNA-binding protein Hfq [K03666]
- PSAB_14120: RNA chaperone Hfq [K03666]
- PSAB_15855: anthranilate synthase component I [K01657; EC 4.1.3.27]
- PSAB_12655: transcriptional regulatory protein yycF [K07667]
- PSAB_03210: extracellular solute-binding protein [K02055]
- PSAB_23715: extracellular solute-binding protein [K02055]
- PSAB_03200: binding-protein-dependent transport system inner membrane protein [K02053]
- PSAB_23705: binding-protein-dependent transporter inner membrane component [K02053]
- PSAB_23710: binding-protein-dependent transport systems inner membrane Component:tumor necrosis factor c/lymphotoxin-beta [K02054]
- PSAB_03215: binding-protein-dependent transport system inner membrane protein [K02054]
- PSAB_03205: ABC transporter [K02052]
- PSAB_23700: ABC transporter ATP-binding protein [K02052]
- PSAB_05740: branched chain amino acid abc transporter amino acid-binding protein [K01999]
- PSAB_05720: high-affinity branched-chain amino acid transport system permease [K01997]
- PSAB_05725: ABC transporter [K01998]
- PSAB_05730: ABC transporter [K01995]
- PSAB_05735: ABC transporter [K01996]
- PSAB_16945: putative Crp/Fnr family transcriptional regulator [K10914]
- PSAB_01875: glycosyl hydrolase [K01218; EC 3.2.1.78]
- PSAB_04790: hypothetical protein [K01218; EC 3.2.1.78]
- PSAB_04795: glycosyl hydrolase [K01218; EC 3.2.1.78]
- PSAB_16160: riboflavin biosynthesis protein RibD [K11752; EC 3.5.4.26, 1.1.1.193]
- PSAB_13020: hypothetical protein [K09936]
- PSAB_13030: hypothetical protein [K09936]
- PSAB_05120: post-translational modification of quorum-sensing peptide protein [K07813]
- PSAB_15610: Accessory protein regulator B [K07813]
- PSAB_17475: oligopeptide-binding protein oppA [K15580]
- PSAB_17470: binding-protein-dependent transport systems inner membrane component [K15581]
- PSAB_17465: peptide ABC transporter permease [K15582]
- PSAB_17460: oligopeptide/dipeptide ABC transporter ATPase subunit [K15583]
- PSAB_17455: ABC transporter-like protein [K10823]
- PSAB_03715: ABC transporter substrate-binding protein [K02035]
- PSAB_04850: periplasmic dipeptide transport protein Dipeptide-binding protein; DBP; Flags: Precursor [K02035]
- PSAB_24115: phosphoesterase, RecJ domain protein [K02035]
- PSAB_10445: ABC transporter periplasmic protein [K02035]
- PSAB_03720: peptide ABC transporter permease [K02033]
- PSAB_04855: peptide ABC transporter permease [K02033]
- PSAB_24110: oligopeptide ABC transporter permease AppB [K02033]
- PSAB_04860: glutathione transport system permease protein gsiD [K02034]
- PSAB_24105: oligopeptide ABC transporter permease [K02034]
- PSAB_03725: oligopeptide ABC transporter permease [K02034]
- PSAB_03730: ABC transporter ATP-binding protein [K02031]
- PSAB_04840: ABC transporter ATP-binding protein [K02031]
- PSAB_04845: ABC transporter ATP-binding protein [K02032]
- PSAB_03735: oligopeptide/dipeptide ABC transporter ATPase [K02032]
- PSAB_13170: Tagatose-bisphosphate aldolase [K01635; EC 4.1.2.40]
- PSAB_24235: membrane protein insertase, YidC/Oxa1 family [K03217]
- PSAB_12935: YidC/Oxa1 family membrane protein insertase [K03217]
- PSAB_01690: hypothetical protein [K02253]
- PSAB_01685: polyprenyl synthetase [K02251]
- PSAB_21740: preprotein translocase subunit SecE [K03073]
- PSAB_00805: preprotein translocase subunit SecG [K03075]
- PSAB_21555: preprotein translocase subunit SecY [K03076]
- PSAB_18185: preprotein translocase subunit YajC [K03210]
- PSAB_22265: preprotein translocase subunit SecA [K03070; EC 7.4.2.8]
- PSAB_11985: signal recognition particle-docking protein FtsY [K03110]
- PSAB_14975: signal recognition particle protein [K03106; EC 3.6.5.4]
- PSAB_22360: DegU family transcriptional regulator [K07692]
- PSAB_18260: sporulation initiation phosphotransferase Spo0B [K06375; EC 2.7.-.-]
- PSAB_16570: sporulation transcriptional activator Spo0A [K07699]
- PSAB_13645: nisin leader peptide-processing serine protease NisP [K20486; EC 3.4.21.-]
- PSAB_23215: nisin leader peptide-processing serine protease NisP [K20486; EC 3.4.21.-]
